Organism: Halorubrum tropicale. Proteins placed by automatic annotation (unreviewed entries).

Sub-pathway: heme O from protoheme
Step 1 of 1: heme o synthase (EC 2.5.1.141). Genes: ctaB (AMR74_03330, A0A0N0BSB8)
  heme b + (2E,6E)-farnesyl diphosphate + H2O = Fe(II)-heme o + diphosphate [RHEA:28070]

Pathway: heme O biosynthesis (porphyrin-containing compound metabolism) in Halorubrum tropicale.
